Organism: Gallus gallus

Inferred computationally, by protein orthology, from the curated human pathway; names of forms and residue numbers follow that pathway's proteins.

Steps (the source gives no order):

Reaction 1: CNIH1 binds TFGA and AREG precursors
Inputs: TFGA, AREG precursors + CNIH1
Outputs: CNIH1:TFGA,AREG precursors
Compartment: endoplasmic reticulum membrane
Where:
  TFGA, AREG precursors = any of AREG(20-252), TGFA
  CNIH1:TFGA,AREG precursors = complex of TFGA, AREG precursors, CNIH1
Evidence (PubMed): 17607000, 20533886

Reaction 2: CNIH2,3 bind GRIA1
Inputs: CNIH3 + GRIA1
Outputs: CNIH2,3:GRIA1
Compartment: endoplasmic reticulum membrane
Where:
  CNIH2,3:GRIA1 = complex of CNIH3, GRIA1
Evidence (PubMed): 20805473, 19265014, 20533886

Reaction 3: Inner coat assembly and cargo binding
Inputs: COPII cargo:receptors [endoplasmic reticulum membrane] + SAR1B:GTP [endoplasmic reticulum membrane] + SEC23:SEC24 [cytosol]
Outputs: COPII cargo receptors:SAR1B:GTP:SEC23:SEC24 [endoplasmic reticulum membrane]
Where:
  COPII cargo:receptors = any of SEC23A:SEC24C,D:GOSR2,STX5, LMAN1:MCFD2:glycosylated FV, FVIII precursor, CNIH1:TFGA,AREG precursors, CNIH2,3:GRIA1, TMED2:TMED10 tetramer:GPI-CD59, GPI-FOLR1, LMAN receptor:glycosylated cargo
  SEC23A:SEC24C,D:GOSR2,STX5 = complex of SEC23A, SEC24C,D, GOSR2
  SEC24C,D = any of SEC24C, SEC24D
  LMAN1:MCFD2:glycosylated FV, FVIII precursor = complex of F5(29-2224), hexameric LMAN1:MCFD2
  hexameric LMAN1:MCFD2 = complex of 6 MCFD2 (RCJMB04_19h8), 6 LMAN1 (RCJMB04_19g16)
  TMED2:TMED10 tetramer:GPI-CD59, GPI-FOLR1 = complex of GPI-CD59, GPI-FOLR1, TMED2:TMED10 tetramer
  GPI-CD59, GPI-FOLR1 = any of GPI-FOLR1, GPI-CD59
  GPI-FOLR1: with L-serine amide at 201
  GPI-CD59: with L-asparagine amide at 102
  TMED2:TMED10 tetramer = complex of 2 TMED10, 2 TMED2
  LMAN receptor:glycosylated cargo = complex of LMAN family receptors, glycosylated LMAN cargo
  LMAN family receptors = any of LMAN1 hexamer, LMAN2, LMAN2L, LMAN1L (RCJMB04_19g16)
  LMAN1 hexamer = complex of 6 LMAN1 (RCJMB04_19g16)
  glycosylated LMAN cargo = any of (Glc)3(GlcNAc)2(Man)9-CTSC, Homologues of (Glc)3(GlcNAc)2(Man)9-SERPINA1
  (Glc)3(GlcNAc)2(Man)9-CTSC: with N4-(N-acetylamino)glucosyl-L-asparagine
  Homologues of (Glc)3(GlcNAc)2(Man)9-SERPINA1 = any of SPIA9(25-418) {N4-(N-acetylamino)glucosyl-L-asparagine}, (Glc)3(GlcNAc)2(Man)9-SERPINA1
  (Glc)3(GlcNAc)2(Man)9-SERPINA1: with N4-(N-acetylamino)glucosyl-L-asparagine
  SAR1B:GTP = complex of GTP, SAR1B
  SEC23:SEC24 = complex of SEC23A, SEC24
  SEC24 = any of SEC24A, SEC24B, SEC24C, SEC24D
  COPII cargo receptors:SAR1B:GTP:SEC23:SEC24 = complex of COPII cargo:receptors, SAR1B:GTP, SEC23:SEC24
Evidence (PubMed): 10825291, 10982397
Follows, from another pathway: SAR1 Activation And Membrane Binding
Leads on, in another pathway, to: SEC16 complex binds SAR1B:GTP:SEC23:SEC24; Loss of SAR1B GTPase

Reaction 4: TMED2:TMED10 tetramer binds GPI anchored proteins
Inputs: GPI-CD59, GPI-FOLR1 + TMED2:TMED10 tetramer
Outputs: TMED2:TMED10 tetramer:GPI-CD59, GPI-FOLR1
Compartment: endoplasmic reticulum membrane
Evidence (PubMed): 20427317, 18287528, 9472029, 12237308, 19566487

Reaction 5: Hexameric LMAN1:MCFD2 bind glycosylated Factor V and VIII precursors
Inputs: F5(29-2224) [endoplasmic reticulum lumen] + hexameric LMAN1:MCFD2 [endoplasmic reticulum membrane]
Outputs: LMAN1:MCFD2:glycosylated FV, FVIII precursor [endoplasmic reticulum membrane]
Evidence (PubMed): 23852824, 17010120, 20533886

Reaction 6: SEC4C,D bind GOSR2 and STX5
Inputs: SEC23A [cytosol] + SEC24C,D [cytosol] + GOSR2 [endoplasmic reticulum membrane]
Outputs: SEC23A:SEC24C,D:GOSR2,STX5 [endoplasmic reticulum membrane]
Evidence (PubMed): 18843296

Reaction 7: LMAN family proteins bind glycosylated cargo
Inputs: LMAN family receptors [endoplasmic reticulum membrane] + glycosylated LMAN cargo [endoplasmic reticulum lumen]
Outputs: LMAN receptor:glycosylated cargo [endoplasmic reticulum membrane]
Evidence (PubMed): 10652252, 20477988, 18025080, 9395526, 22013193, 16129679, 10559958, 18283111, 20533886

Reaction 8: MIA2 binds PREB
Inputs: PREB + MIA2
Outputs: MIA2:PREB
Compartment: endoplasmic reticulum membrane
Where:
  MIA2:PREB = complex of PREB, MIA2
Evidence (PubMed): 25202031

Members (26): AREG, CD59, CNIH1, CNIH3, CTSC, F5, FOLR1, GOSR2, GRIA1, LMAN2, LMAN2L, MIA2, PREB, RCJMB04_19g16, RCJMB04_19h8, SAR1B, SEC23A, SEC24A, SEC24B, SEC24C, SEC24D, SERPINA1, SPIA9, TGFA, TMED10, TMED2

Name of the pathway: Cargo concentration in the ER
Reactome R-GGA-5694530

Parent pathway: ER to Golgi Anterograde Transport

Evidence (PubMed): 23378591, 12819131, 22013193, 12941276, 12426382, 12941277, 25619253, 18843296, 20533886, 21878990